Fatty acids biosynthesis in Thermobifida fusca UPMC 901

Genome GCF_015034585.1 (Actinomycetota); 11 of 15 orthologous groups present.

- AccB, Biotin carboxyl carrier protein (COG0511): IM867_RS11935 (WP_016188681.1, 82 aa)
- FabD, Malonyl CoA-acyl carrier protein transacylase (COG0331; EC 2.3.1.39): IM867_RS10560 (WP_193587125.1, 333 aa), IM867_RS14215 (WP_011292396.1, 319 aa)
  holo-[ACP] + malonyl-CoA = malonyl-[ACP] + CoA
- FabH, 3-oxoacyl-[acyl-carrier-protein] synthase III (COG0332; EC 2.3.1.41;EC 2.3.1.180): IM867_RS10550 (WP_227480849.1, 355 aa), IM867_RS14220 (WP_011292397.1, 317 aa)
  a fatty acyl-[ACP] + malonyl-[ACP] + H(+) = a 3-oxoacyl-[ACP] + holo-[ACP] + CO2; malonyl-[ACP] + acetyl-CoA + H(+) = 3-oxobutanoyl-[ACP] + CO2 + CoA
- FabG, 3-oxoacyl-[acyl-carrier-protein] reductase (COG1028; EC 1.1.1.100): IM867_RS04645 (WP_227480974.1, 271 aa), IM867_RS05655 (WP_011290722.1, 257 aa), IM867_RS10510 (WP_011291668.1, 261 aa), IM867_RS10525 (WP_011291671.1, 255 aa), IM867_RS10620 (WP_193587127.1, 308 aa), IM867_RS10790 (WP_193587136.1, 252 aa), IM867_RS10810 (WP_016188577.1, 256 aa), IM867_RS10885 (WP_016188580.1, 249 aa), IM867_RS11700 (WP_061783507.1, 267 aa), IM867_RS11730 (WP_016188668.1, 282 aa), IM867_RS11740 (WP_011291905.1, 262 aa), IM867_RS12755 (WP_011292108.1, 252 aa), IM867_RS13275 (WP_193587232.1, 256 aa), IM867_RS13550 (WP_011292265.1, 250 aa), IM867_RS13560 (WP_011292267.1, 234 aa), IM867_RS13710 (WP_193587248.1, 260 aa), IM867_RS16135 (WP_011292731.1, 252 aa)
  a (3R)-hydroxyacyl-[ACP] + NADP(+) = a 3-oxoacyl-[ACP] + NADPH + H(+)
- FabI, Enoyl-[acyl-carrier-protein] reductase (COG0623; EC 1.3.1.9): IM867_RS13555 (WP_011292266.1, 254 aa)
  a 2,3-saturated acyl-[ACP] + NAD(+) = a (2E)-enoyl-[ACP] + NADH + H(+)
- FabB, 3-oxoacyl-[acyl-carrier-protein] synthase (COG0304; EC 2.3.1.41): IM867_RS10495 (WP_193587122.1, 420 aa), IM867_RS10500 (WP_193587123.1, 402 aa), IM867_RS14230 (WP_193587268.1, 412 aa)
  a fatty acyl-[ACP] + malonyl-[ACP] + H(+) = a 3-oxoacyl-[ACP] + holo-[ACP] + CO2
- PaaJ, Acetyl-CoA acetyltransferase (COG0183; EC 2.3.1.9): IM867_RS00135 (WP_011292817.1, 395 aa), IM867_RS05545 (WP_011290700.1, 380 aa), IM867_RS06490 (WP_011290883.1, 407 aa), IM867_RS08720 (WP_011291322.1, 391 aa), IM867_RS10785 (WP_193587135.1, 397 aa), IM867_RS11790 (WP_011291915.1, 389 aa), IM867_RS11975 (WP_011291951.1, 393 aa), IM867_RS13865 (WP_011292327.1, 400 aa)
  2 acetyl-CoA = acetoacetyl-CoA + CoA
- FadB, 3-hydroxyacyl-CoA dehydrogenase (COG1250; EC 1.1.1.35): IM867_RS00160 (WP_173668104.1, 398 aa), IM867_RS13870 (WP_011292328.1, 697 aa)
  a (3S)-3-hydroxyacyl-CoA + NAD(+) = a 3-oxoacyl-CoA + NADH + H(+)
- CaiD, Enoyl-CoA hydratase/carnithine racemase (COG1024; EC 4.2.1.17;EC 4.2.1.149): IM867_RS04575 (WP_011290514.1, 256 aa), IM867_RS05660 (WP_011290723.1, 254 aa), IM867_RS06845 (WP_227480995.1, 226 aa), IM867_RS07305 (WP_011291037.1, 262 aa), IM867_RS10690 (WP_193587131.1, 250 aa), IM867_RS10795 (WP_011291721.1, 260 aa), IM867_RS12105 (WP_011291975.1, 223 aa), IM867_RS13735 (WP_011292302.1, 275 aa), IM867_RS13870 (WP_011292328.1, 697 aa)
  (1) a 4-saturated-(3S)-3-hydroxyacyl-CoA = a (3E)-enoyl-CoA + H2O. (2) a (3S)-3-hydroxyacyl-CoA = a (2E)-enoyl-CoA + H2O; (R)-carnitinyl-CoA = crotonobetainyl-CoA + H2O
- CaiA, Acyl-CoA dehydrogenase (COG1960; EC 1.3.99.-): IM867_RS00615 (WP_016189162.1, 398 aa), IM867_RS04580 (WP_193587548.1, 391 aa), IM867_RS05325 (WP_011290657.1, 607 aa), IM867_RS09080 (WP_152436227.1, 385 aa), IM867_RS09715 (WP_011291515.1, 396 aa), IM867_RS10575 (WP_104613088.1, 370 aa), IM867_RS10800 (WP_011291722.1, 387 aa), IM867_RS10805 (WP_199850761.1, 380 aa), IM867_RS10815 (WP_011291725.1, 388 aa), IM867_RS11275 (WP_011291813.1, 409 aa), IM867_RS11710 (WP_011291899.1, 716 aa), IM867_RS11845 (WP_016188675.1, 403 aa), IM867_RS11850 (WP_193587180.1, 417 aa), IM867_RS11930 (WP_011291943.1, 382 aa), IM867_RS12575 (WP_011292073.1, 385 aa), IM867_RS13240 (WP_011292203.1, 383 aa), IM867_RS14345 (WP_011292422.1, 391 aa), IM867_RS15785 (WP_193587334.1, 659 aa), IM867_RS16140 (WP_193587354.1, 411 aa), IM867_RS16145 (WP_107491515.1, 377 aa)
- AcpP, Acyl carrier protein (COG0236): IM867_RS10505 (WP_011291667.1, 86 aa), IM867_RS14225 (WP_011292398.1, 79 aa)
Not found in this genome: AccA (COG0825), AccC (COG0439), AccD (COG0777), FabA (COG0764)
